L-valine biosynthesis in Nostoc minutum NIES-26

Class: Amino-acid biosynthesis. Proteins placed by automatic annotation (unreviewed entries).

Sub-pathway: L-valine from pyruvate
Step 1 of 4: acetolactate synthase (EC 2.2.1.6). Genes: A6770_22645 (A0A367R116), A6770_14630 (A0A367RLG4)
  2 pyruvate + H(+) = (2S)-2-acetolactate + CO2 [RHEA:25249]
Step 2 of 4: ketol-acid reductoisomerase (NADP(+)) (EC 1.1.1.86); ketol-acid reductoisomerase [NAD(P)(+)] (EC 1.1.1.383). Genes: ilvC (A6770_01995, A0A367QS20)
  (2R)-2,3-dihydroxy-3-methylbutanoate + NADP(+) = (2S)-2-acetolactate + NADPH + H(+) [RHEA:22068]
  (2R,3R)-2,3-dihydroxy-3-methylpentanoate + NADP(+) = (S)-2-ethyl-2-hydroxy-3-oxobutanoate + NADPH + H(+) [RHEA:13493]
Step 3 of 4: dihydroxy-acid dehydratase (EC 4.2.1.9). Genes: ilvD (A6770_13860, A0A367RQC6)
  (2R)-2,3-dihydroxy-3-methylbutanoate = 3-methyl-2-oxobutanoate + H2O [RHEA:24809]
  (2R,3R)-2,3-dihydroxy-3-methylpentanoate = (S)-3-methyl-2-oxopentanoate + H2O [RHEA:27694]
Step 3 of 4: dihydroxy-acid dehydratase (EC 4.2.1.9). Genes: ilvD (A6770_20180, A0A367R5Y7)
  (2R,3R)-2,3-dihydroxy-3-methylpentanoate = (S)-3-methyl-2-oxopentanoate + H2O [RHEA:27694]
  (2R)-2,3-dihydroxy-3-methylbutanoate = 3-methyl-2-oxobutanoate + H2O [RHEA:24809]
